# autosomal recessive intellectual developmental disorder 60

Organism: Mus musculus
Source: Rat Genome Database disease ontology annotations
Evidence codes: ISO sequence orthology

An autosomal recessive intellectual developmental disorder that has material basis in homozygous mutation in the TAF13 gene on chromosome 1p13.

Genes annotated directly (1):
- Taf13 (TATA-box binding protein associated factor 13): ISO from OMIM; ISO from ClinVar PMID:25741868

Identifier: DOID:0081222
Synonyms: INTELLECTUAL DISABILITY, AUTOSOMAL RECESSIVE 60; Mental Retardation, Autosomal Recessive 60; MRT60; TAF13-RELATED CONDITION
Parent terms: is a autosomal recessive intellectual developmental disorder
